D-tagatose 6-phosphate degradation in Faecalibacterium prausnitzii

Class: Carbohydrate metabolism. Proteins placed by automatic annotation (unreviewed entries).

Sub-pathway: D-glyceraldehyde 3-phosphate and glycerone phosphate from D-tagatose 6-phosphate
Step 1 of 2: tagatose-6-phosphate kinase (EC 2.7.1.144). Genes: lacC (FPPS064S07_01315, A0A564UD97)
  D-tagatofuranose 6-phosphate + ATP = D-tagatofuranose 1,6-bisphosphate + ADP + H(+) [RHEA:12420]
